Organism: Citrus clementina
Source: PlantRegMap (part 5 of 6)
Method: promoter scan with the factor's binding motif, no further support

Genes with the motif in their promoter, continued:
Ciclev10023501m.g, Ciclev10027683m.g, Ciclev10004062m.g, Ciclev10028611m.g, Ciclev10004493m.g, Ciclev10009331m.g, Ciclev10030246m.g, Ciclev10025787m.g, Ciclev10028754m.g, Ciclev10025271m.g, Ciclev10025376m.g, Ciclev10032207m.g, Ciclev10010520m.g, Ciclev10005833m.g, Ciclev10018692m.g, Ciclev10033578m.g, Ciclev10015120m.g, Ciclev10003027m.g, Ciclev10030757m.g, Ciclev10006177m.g, Ciclev10002813m.g, Ciclev10032916m.g, Ciclev10024169m.g, Ciclev10020852m.g, Ciclev10027440m.g,
Ciclev10020366m.g, Ciclev10028213m.g, Ciclev10004071m.g, Ciclev10013775m.g, Ciclev10023652m.g, Ciclev10018021m.g, Ciclev10007296m.g, Ciclev10010825m.g, Ciclev10026585m.g, Ciclev10018884m.g, Ciclev10022660m.g, Ciclev10026064m.g, Ciclev10023930m.g, Ciclev10002852m.g, Ciclev10006929m.g, Ciclev10014617m.g, Ciclev10028007m.g, Ciclev10026991m.g, Ciclev10000982m.g, Ciclev10012298m.g, Ciclev10030159m.g, Ciclev10028745m.g, Ciclev10006464m.g, Ciclev10018124m.g, Ciclev10017658m.g,
Ciclev10010255m.g, Ciclev10007888m.g, Ciclev10033584m.g, Ciclev10006531m.g, Ciclev10004264m.g, Ciclev10004098m.g, Ciclev10010388m.g, Ciclev10032157m.g, Ciclev10033750m.g, Ciclev10028853m.g, Ciclev10018583m.g, Ciclev10010791m.g, Ciclev10024441m.g, Ciclev10003051m.g, Ciclev10002968m.g, Ciclev10024397m.g, Ciclev10018072m.g, Ciclev10010543m.g, Ciclev10001026m.g, Ciclev10026638m.g, Ciclev10029752m.g, Ciclev10003362m.g, Ciclev10017122m.g, Ciclev10033487m.g, Ciclev10033386m.g,
Ciclev10013474m.g, Ciclev10033222m.g, Ciclev10029879m.g, Ciclev10019229m.g, Ciclev10007670m.g, Ciclev10017134m.g, Ciclev10013190m.g, Ciclev10018719m.g, Ciclev10006699m.g, Ciclev10000760m.g, Ciclev10030013m.g, Ciclev10029545m.g, Ciclev10024236m.g, Ciclev10033297m.g, Ciclev10014990m.g, Ciclev10019010m.g, Ciclev10031492m.g, Ciclev10031170m.g, Ciclev10030632m.g, Ciclev10007276m.g, Ciclev10009759m.g, Ciclev10033349m.g, Ciclev10033318m.g, Ciclev10027376m.g, Ciclev10014958m.g,
Ciclev10017787m.g, Ciclev10015955m.g, Ciclev10033759m.g, Ciclev10017630m.g, Ciclev10000990m.g, Ciclev10006772m.g, Ciclev10008192m.g, Ciclev10010889m.g, Ciclev10013851m.g, Ciclev10014207m.g, Ciclev10019938m.g, Ciclev10015818m.g, Ciclev10004282m.g, Ciclev10017629m.g, Ciclev10016284m.g, Ciclev10006174m.g, Ciclev10004656m.g, Ciclev10027850m.g, Ciclev10024677m.g, Ciclev10009990m.g, Ciclev10007846m.g, Ciclev10012276m.g, Ciclev10017632m.g, Ciclev10001388m.g, Ciclev10030173m.g,
Ciclev10008130m.g, Ciclev10024655m.g, Ciclev10013938m.g, Ciclev10003195m.g, Ciclev10021537m.g, Ciclev10030946m.g, Ciclev10032088m.g, Ciclev10012277m.g, Ciclev10029951m.g, Ciclev10008337m.g, Ciclev10008150m.g, Ciclev10025230m.g, Ciclev10033941m.g, Ciclev10016453m.g, Ciclev10018443m.g, Ciclev10018179m.g, Ciclev10002601m.g, Ciclev10032502m.g, Ciclev10004235m.g, Ciclev10012810m.g, Ciclev10014198m.g, Ciclev10020365m.g, Ciclev10011370m.g, Ciclev10027949m.g, Ciclev10009612m.g,
Ciclev10014317m.g, Ciclev10001046m.g, Ciclev10029080m.g, Ciclev10005615m.g, Ciclev10018327m.g, Ciclev10019805m.g, Ciclev10010444m.g, Ciclev10023015m.g, Ciclev10008106m.g, Ciclev10007133m.g, Ciclev10018781m.g, Ciclev10025262m.g, Ciclev10004000m.g, Ciclev10012537m.g, Ciclev10032941m.g, Ciclev10026425m.g, Ciclev10022476m.g, Ciclev10024778m.g, Ciclev10025304m.g, Ciclev10006161m.g, Ciclev10009900m.g, Ciclev10017878m.g, Ciclev10011238m.g, Ciclev10002396m.g, Ciclev10027437m.g,
Ciclev10023171m.g, Ciclev10003133m.g, Ciclev10009500m.g, Ciclev10023121m.g, Ciclev10022961m.g, Ciclev10019555m.g, Ciclev10026550m.g, Ciclev10023920m.g, Ciclev10031278m.g, Ciclev10013183m.g, Ciclev10000860m.g, Ciclev10011425m.g, Ciclev10000123m.g, Ciclev10013778m.g, Ciclev10003807m.g, Ciclev10026493m.g, Ciclev10014172m.g, Ciclev10015059m.g, Ciclev10010948m.g, Ciclev10016393m.g, Ciclev10018070m.g, Ciclev10028384m.g, Ciclev10012908m.g, Ciclev10018970m.g, Ciclev10031671m.g,
Ciclev10000827m.g, Ciclev10024041m.g, Ciclev10019126m.g, Ciclev10017754m.g, Ciclev10029408m.g, Ciclev10002276m.g, Ciclev10016863m.g, Ciclev10019956m.g, Ciclev10001262m.g, Ciclev10028607m.g, Ciclev10011298m.g, Ciclev10017881m.g, Ciclev10019541m.g, Ciclev10007076m.g, Ciclev10006926m.g, Ciclev10002971m.g, Ciclev10012525m.g, Ciclev10000298m.g, Ciclev10025179m.g, Ciclev10030010m.g, Ciclev10021846m.g, Ciclev10003757m.g, Ciclev10017739m.g, Ciclev10002551m.g, Ciclev10016601m.g,
Ciclev10025548m.g, Ciclev10013359m.g, Ciclev10014393m.g, Ciclev10027750m.g, Ciclev10011968m.g, Ciclev10030861m.g, Ciclev10025379m.g, Ciclev10011044m.g, Ciclev10015160m.g, Ciclev10000011m.g, Ciclev10020608m.g, Ciclev10026559m.g, Ciclev10011444m.g, Ciclev10022569m.g, Ciclev10021050m.g, Ciclev10020705m.g, Ciclev10011172m.g, Ciclev10018751m.g, Ciclev10001524m.g, Ciclev10023808m.g, Ciclev10015910m.g, Ciclev10032293m.g, Ciclev10024546m.g, Ciclev10021195m.g, Ciclev10025758m.g,
Ciclev10013811m.g, Ciclev10004554m.g, Ciclev10018303m.g, Ciclev10014129m.g, Ciclev10023706m.g, Ciclev10011471m.g, Ciclev10012928m.g, Ciclev10012598m.g, Ciclev10020128m.g, Ciclev10010555m.g, Ciclev10019410m.g, Ciclev10004254m.g, Ciclev10029689m.g, Ciclev10032547m.g, Ciclev10016279m.g, Ciclev10026528m.g, Ciclev10031914m.g, Ciclev10013344m.g, Ciclev10006286m.g, Ciclev10028346m.g, Ciclev10017952m.g, Ciclev10007181m.g, Ciclev10012256m.g, Ciclev10019935m.g, Ciclev10002801m.g,
Ciclev10014042m.g, Ciclev10010833m.g, Ciclev10020130m.g, Ciclev10033247m.g, Ciclev10024678m.g, Ciclev10001739m.g, Ciclev10005374m.g, Ciclev10004049m.g, Ciclev10004543m.g, Ciclev10003455m.g, Ciclev10018120m.g, Ciclev10026879m.g, Ciclev10033902m.g, Ciclev10011853m.g, Ciclev10014844m.g, Ciclev10029354m.g, Ciclev10001303m.g, Ciclev10010962m.g, Ciclev10019485m.g, Ciclev10013508m.g, Ciclev10002288m.g, Ciclev10002388m.g, Ciclev10006565m.g, Ciclev10024381m.g, Ciclev10025372m.g,
Ciclev10017453m.g, Ciclev10004704m.g, Ciclev10019344m.g, Ciclev10021818m.g, Ciclev10001059m.g, Ciclev10028350m.g, Ciclev10024449m.g, Ciclev10000010m.g, Ciclev10023309m.g, Ciclev10003432m.g, Ciclev10013666m.g, Ciclev10023211m.g, Ciclev10029021m.g, Ciclev10028144m.g, Ciclev10010204m.g, Ciclev10021159m.g, Ciclev10022463m.g, Ciclev10026659m.g, Ciclev10018158m.g, Ciclev10010701m.g, Ciclev10033356m.g, Ciclev10026187m.g, Ciclev10024871m.g, Ciclev10025861m.g, Ciclev10026270m.g,
Ciclev10032774m.g, Ciclev10028618m.g, Ciclev10029225m.g, Ciclev10004297m.g, Ciclev10012239m.g, Ciclev10020528m.g, Ciclev10020467m.g, Ciclev10032836m.g, Ciclev10003202m.g, Ciclev10028860m.g, Ciclev10014745m.g, Ciclev10019194m.g, Ciclev10004114m.g, Ciclev10007630m.g, Ciclev10024059m.g, Ciclev10003753m.g, Ciclev10022024m.g, Ciclev10007964m.g, Ciclev10015606m.g, Ciclev10030739m.g, Ciclev10020815m.g, Ciclev10000220m.g, Ciclev10006613m.g, Ciclev10030887m.g, Ciclev10003570m.g,
Ciclev10021500m.g, Ciclev10020605m.g, Ciclev10022640m.g, Ciclev10026828m.g, Ciclev10000931m.g, Ciclev10022821m.g, Ciclev10011253m.g, Ciclev10023969m.g, Ciclev10003830m.g, Ciclev10010065m.g, Ciclev10001493m.g, Ciclev10024257m.g, Ciclev10011803m.g, Ciclev10028385m.g, Ciclev10006325m.g, Ciclev10013494m.g, Ciclev10000528m.g, Ciclev10020241m.g, Ciclev10016110m.g, Ciclev10031733m.g, Ciclev10003674m.g, Ciclev10001723m.g, Ciclev10031364m.g, Ciclev10026408m.g, Ciclev10017440m.g,
Ciclev10003390m.g, Ciclev10006463m.g, Ciclev10027044m.g, Ciclev10018416m.g, Ciclev10011117m.g, Ciclev10018578m.g, Ciclev10008766m.g, Ciclev10018461m.g, Ciclev10030711m.g, Ciclev10030719m.g, Ciclev10000433m.g, Ciclev10015084m.g, Ciclev10012338m.g, Ciclev10003097m.g, Ciclev10020719m.g, Ciclev10015103m.g, Ciclev10016019m.g, Ciclev10015341m.g, Ciclev10008806m.g, Ciclev10007576m.g, Ciclev10005426m.g, Ciclev10031937m.g, Ciclev10020315m.g, Ciclev10029362m.g, Ciclev10015792m.g,
Ciclev10012710m.g, Ciclev10014842m.g, Ciclev10020054m.g, Ciclev10030063m.g, Ciclev10014971m.g, Ciclev10007907m.g, Ciclev10003841m.g, Ciclev10003902m.g, Ciclev10006344m.g, Ciclev10010289m.g, Ciclev10024795m.g, Ciclev10021186m.g, Ciclev10000853m.g, Ciclev10001976m.g, Ciclev10031934m.g, Ciclev10002453m.g, Ciclev10019872m.g, Ciclev10013482m.g, Ciclev10031241m.g, Ciclev10000415m.g, Ciclev10012994m.g, Ciclev10023497m.g, Ciclev10004753m.g, Ciclev10027601m.g, Ciclev10008182m.g,
Ciclev10006394m.g, Ciclev10021421m.g, Ciclev10019250m.g, Ciclev10006117m.g, Ciclev10032086m.g, Ciclev10033273m.g, Ciclev10018724m.g, Ciclev10012754m.g, Ciclev10028730m.g, Ciclev10012027m.g, Ciclev10023874m.g, Ciclev10032676m.g, Ciclev10009186m.g, Ciclev10013307m.g, Ciclev10005334m.g, Ciclev10031322m.g, Ciclev10033171m.g, Ciclev10004667m.g, Ciclev10002270m.g, Ciclev10000491m.g, Ciclev10008038m.g, Ciclev10016039m.g, Ciclev10000188m.g, Ciclev10004227m.g, Ciclev10007320m.g,
Ciclev10015714m.g, Ciclev10008869m.g, Ciclev10013017m.g, Ciclev10017720m.g, Ciclev10007806m.g, Ciclev10003521m.g, Ciclev10015514m.g, Ciclev10010772m.g, Ciclev10009145m.g, Ciclev10029290m.g, Ciclev10005459m.g, Ciclev10024060m.g, Ciclev10001811m.g, Ciclev10030092m.g, Ciclev10029610m.g, Ciclev10022406m.g, Ciclev10033745m.g, Ciclev10032137m.g, Ciclev10027201m.g, Ciclev10033333m.g, Ciclev10029412m.g, Ciclev10033071m.g, Ciclev10014147m.g, Ciclev10010806m.g, Ciclev10020015m.g,
Ciclev10000337m.g, Ciclev10011672m.g, Ciclev10007066m.g, Ciclev10005506m.g, Ciclev10011651m.g, Ciclev10024410m.g, Ciclev10025865m.g, Ciclev10013547m.g, Ciclev10032681m.g, Ciclev10015447m.g, Ciclev10027186m.g, Ciclev10004874m.g, Ciclev10007916m.g, Ciclev10010560m.g, Ciclev10013222m.g, Ciclev10016900m.g, Ciclev10003339m.g, Ciclev10025064m.g, Ciclev10020549m.g, Ciclev10007008m.g, Ciclev10014699m.g, Ciclev10001227m.g, Ciclev10024340m.g, Ciclev10014638m.g, Ciclev10009957m.g,
Ciclev10032771m.g, Ciclev10016111m.g, Ciclev10001275m.g, Ciclev10018162m.g, Ciclev10033188m.g, Ciclev10013291m.g, Ciclev10012959m.g, Ciclev10031963m.g, Ciclev10002422m.g, Ciclev10005039m.g, Ciclev10021923m.g, Ciclev10031310m.g, Ciclev10020607m.g, Ciclev10012288m.g, Ciclev10009349m.g, Ciclev10001982m.g, Ciclev10009097m.g, Ciclev10008256m.g, Ciclev10008490m.g, Ciclev10003483m.g, Ciclev10032765m.g, Ciclev10010654m.g, Ciclev10029515m.g, Ciclev10025767m.g, Ciclev10009470m.g,
Ciclev10020351m.g, Ciclev10023278m.g, Ciclev10020796m.g, Ciclev10013408m.g, Ciclev10033092m.g, Ciclev10000595m.g, Ciclev10019001m.g, Ciclev10028348m.g, Ciclev10008359m.g, Ciclev10007195m.g, Ciclev10014740m.g, Ciclev10033091m.g, Ciclev10007776m.g, Ciclev10012331m.g, Ciclev10004699m.g, Ciclev10020215m.g, Ciclev10014495m.g, Ciclev10022809m.g, Ciclev10014683m.g, Ciclev10000302m.g, Ciclev10031190m.g, Ciclev10015028m.g, Ciclev10016532m.g, Ciclev10006723m.g, Ciclev10008921m.g,
Ciclev10031991m.g, Ciclev10007429m.g, Ciclev10006440m.g, Ciclev10009544m.g, Ciclev10016517m.g, Ciclev10026612m.g, Ciclev10009825m.g, Ciclev10007694m.g, Ciclev10010567m.g, Ciclev10005240m.g, Ciclev10000462m.g, Ciclev10018927m.g, Ciclev10026027m.g, Ciclev10027751m.g, Ciclev10012077m.g, Ciclev10003230m.g, Ciclev10021714m.g, Ciclev10006951m.g, Ciclev10017510m.g, Ciclev10008976m.g, Ciclev10026971m.g, Ciclev10016842m.g, Ciclev10005227m.g, Ciclev10011391m.g, Ciclev10002254m.g,
Ciclev10024839m.g, Ciclev10021699m.g, Ciclev10000734m.g, Ciclev10004431m.g, Ciclev10022733m.g, Ciclev10018208m.g, Ciclev10029920m.g, Ciclev10017352m.g, Ciclev10008638m.g, Ciclev10005100m.g, Ciclev10019676m.g, Ciclev10023104m.g, Ciclev10024240m.g, Ciclev10005911m.g, Ciclev10002624m.g, Ciclev10023762m.g, Ciclev10024195m.g, Ciclev10000705m.g, Ciclev10009222m.g, Ciclev10015789m.g, Ciclev10015334m.g, Ciclev10014789m.g, Ciclev10016113m.g, Ciclev10017594m.g, Ciclev10020312m.g,
Ciclev10032003m.g, Ciclev10006931m.g, Ciclev10008017m.g, Ciclev10000783m.g, Ciclev10007249m.g, Ciclev10011506m.g, Ciclev10029933m.g, Ciclev10025241m.g, Ciclev10024421m.g, Ciclev10007794m.g, Ciclev10016971m.g, Ciclev10011260m.g, Ciclev10006807m.g, Ciclev10024422m.g, Ciclev10028712m.g, Ciclev10030627m.g, Ciclev10021841m.g, Ciclev10033974m.g, Ciclev10025671m.g, Ciclev10025394m.g, Ciclev10013296m.g, Ciclev10026489m.g, Ciclev10027848m.g, Ciclev10019862m.g, Ciclev10001602m.g,
Ciclev10018602m.g, Ciclev10022126m.g, Ciclev10002260m.g, Ciclev10009632m.g, Ciclev10028887m.g, Ciclev10007250m.g, Ciclev10022634m.g, Ciclev10028621m.g, Ciclev10024804m.g, Ciclev10024401m.g, Ciclev10002068m.g, Ciclev10030617m.g, Ciclev10004921m.g, Ciclev10033402m.g, Ciclev10026592m.g, Ciclev10026137m.g, Ciclev10008173m.g, Ciclev10007070m.g, Ciclev10027248m.g, Ciclev10033971m.g, Ciclev10016422m.g, Ciclev10016262m.g, Ciclev10013279m.g, Ciclev10023664m.g, Ciclev10011852m.g,
Ciclev10018807m.g, Ciclev10023414m.g, Ciclev10010389m.g, Ciclev10011487m.g, Ciclev10025084m.g, Ciclev10033311m.g, Ciclev10031846m.g, Ciclev10030857m.g, Ciclev10033431m.g, Ciclev10007829m.g, Ciclev10008801m.g, Ciclev10009617m.g, Ciclev10007368m.g, Ciclev10001600m.g, Ciclev10023906m.g, Ciclev10003410m.g, Ciclev10016654m.g, Ciclev10020474m.g, Ciclev10030050m.g, Ciclev10001855m.g, Ciclev10006644m.g, Ciclev10030816m.g, Ciclev10032126m.g, Ciclev10026743m.g, Ciclev10006340m.g,
Ciclev10029829m.g, Ciclev10006261m.g, Ciclev10027250m.g, Ciclev10032075m.g, Ciclev10032082m.g, Ciclev10011285m.g, Ciclev10025637m.g, Ciclev10033001m.g, Ciclev10033653m.g, Ciclev10030087m.g, Ciclev10022532m.g, Ciclev10025528m.g, Ciclev10023681m.g, Ciclev10006674m.g, Ciclev10017589m.g, Ciclev10004079m.g, Ciclev10024723m.g, Ciclev10000817m.g, Ciclev10011949m.g, Ciclev10031946m.g, Ciclev10009817m.g, Ciclev10024431m.g, Ciclev10017410m.g, Ciclev10027136m.g, Ciclev10014015m.g,
Ciclev10019282m.g, Ciclev10021657m.g, Ciclev10001539m.g, Ciclev10026188m.g, Ciclev10011677m.g, Ciclev10028653m.g, Ciclev10011985m.g, Ciclev10011529m.g, Ciclev10028072m.g, Ciclev10023644m.g, Ciclev10024258m.g, Ciclev10012047m.g, Ciclev10031913m.g, Ciclev10007600m.g, Ciclev10017480m.g, Ciclev10002282m.g, Ciclev10006725m.g, Ciclev10011199m.g, Ciclev10010988m.g, Ciclev10028008m.g, Ciclev10007734m.g, Ciclev10006871m.g, Ciclev10007633m.g, Ciclev10003453m.g, Ciclev10007177m.g,
Ciclev10008579m.g, Ciclev10031085m.g, Ciclev10015532m.g, Ciclev10004670m.g, Ciclev10012004m.g, Ciclev10022548m.g, Ciclev10009361m.g, Ciclev10015614m.g, Ciclev10020104m.g, Ciclev10004687m.g, Ciclev10018775m.g, Ciclev10027050m.g, Ciclev10016176m.g, Ciclev10007689m.g, Ciclev10001596m.g, Ciclev10028249m.g, Ciclev10003183m.g, Ciclev10031134m.g, Ciclev10017233m.g, Ciclev10027305m.g, Ciclev10032833m.g, Ciclev10020756m.g, Ciclev10011685m.g, Ciclev10028530m.g, Ciclev10014151m.g,
Ciclev10028003m.g, Ciclev10011638m.g, Ciclev10010156m.g, Ciclev10028654m.g, Ciclev10030842m.g, Ciclev10030130m.g, Ciclev10010970m.g, Ciclev10026857m.g, Ciclev10002862m.g, Ciclev10024681m.g, Ciclev10022949m.g, Ciclev10014825m.g, Ciclev10000906m.g, Ciclev10024022m.g, Ciclev10020353m.g, Ciclev10021401m.g, Ciclev10025601m.g, Ciclev10015879m.g, Ciclev10032232m.g, Ciclev10005034m.g, Ciclev10014019m.g, Ciclev10033271m.g, Ciclev10027000m.g, Ciclev10022381m.g, Ciclev10033460m.g,
Ciclev10022320m.g, Ciclev10008115m.g, Ciclev10000005m.g, Ciclev10004881m.g, Ciclev10007805m.g, Ciclev10024448m.g, Ciclev10023826m.g, Ciclev10011574m.g, Ciclev10009294m.g, Ciclev10019521m.g, Ciclev10013475m.g, Ciclev10009068m.g, Ciclev10002691m.g, Ciclev10005338m.g, Ciclev10010290m.g, Ciclev10024689m.g, Ciclev10000178m.g, Ciclev10017481m.g, Ciclev10020975m.g, Ciclev10006630m.g, Ciclev10023364m.g, Ciclev10019679m.g, Ciclev10024505m.g, Ciclev10030878m.g, Ciclev10000715m.g,
Ciclev10026611m.g, Ciclev10023541m.g, Ciclev10010802m.g, Ciclev10016881m.g, Ciclev10019897m.g, Ciclev10003660m.g, Ciclev10012080m.g, Ciclev10016330m.g, Ciclev10016889m.g, Ciclev10020502m.g, Ciclev10006638m.g, Ciclev10029816m.g, Ciclev10006891m.g, Ciclev10031978m.g, Ciclev10025862m.g, Ciclev10013671m.g, Ciclev10001965m.g, Ciclev10009513m.g, Ciclev10004634m.g, Ciclev10017068m.g, Ciclev10011670m.g, Ciclev10019790m.g, Ciclev10018148m.g, Ciclev10004940m.g, Ciclev10008640m.g,
Ciclev10010662m.g, Ciclev10026412m.g, Ciclev10032317m.g, Ciclev10017207m.g, Ciclev10024543m.g, Ciclev10006491m.g, Ciclev10030469m.g, Ciclev10027673m.g, Ciclev10026087m.g, Ciclev10000382m.g, Ciclev10018361m.g, Ciclev10019395m.g, Ciclev10030079m.g, Ciclev10017125m.g, Ciclev10004065m.g, Ciclev10006422m.g, Ciclev10029838m.g, Ciclev10027346m.g, Ciclev10017467m.g, Ciclev10017003m.g, Ciclev10014795m.g, Ciclev10020049m.g, Ciclev10010841m.g, Ciclev10013225m.g, Ciclev10008348m.g,
Ciclev10010827m.g, Ciclev10024571m.g, Ciclev10014180m.g, Ciclev10014076m.g, Ciclev10028401m.g, Ciclev10006489m.g, Ciclev10010329m.g, Ciclev10022291m.g, Ciclev10003239m.g, Ciclev10021443m.g, Ciclev10014350m.g, Ciclev10001773m.g, Ciclev10014131m.g, Ciclev10020581m.g, Ciclev10027148m.g, Ciclev10018610m.g, Ciclev10016137m.g, Ciclev10001178m.g, Ciclev10004101m.g, Ciclev10020038m.g, Ciclev10023342m.g, Ciclev10027760m.g, Ciclev10020426m.g, Ciclev10029995m.g, Ciclev10009485m.g,
Ciclev10027427m.g, Ciclev10010822m.g, Ciclev10010046m.g, Ciclev10003982m.g, Ciclev10004549m.g, Ciclev10018599m.g, Ciclev10015361m.g, Ciclev10013782m.g, Ciclev10033084m.g, Ciclev10030285m.g, Ciclev10006764m.g, Ciclev10011377m.g, Ciclev10004709m.g, Ciclev10018381m.g, Ciclev10004522m.g, Ciclev10030212m.g, Ciclev10014895m.g, Ciclev10024097m.g, Ciclev10000821m.g, Ciclev10024298m.g, Ciclev10005530m.g, Ciclev10020714m.g, Ciclev10024708m.g, Ciclev10006689m.g, Ciclev10031499m.g,
Ciclev10018711m.g, Ciclev10004021m.g, Ciclev10019962m.g, Ciclev10002623m.g, Ciclev10019225m.g, Ciclev10024070m.g, Ciclev10007154m.g, Ciclev10028630m.g, Ciclev10004436m.g, Ciclev10004402m.g, Ciclev10002186m.g, Ciclev10019476m.g, Ciclev10026175m.g, Ciclev10028904m.g, Ciclev10024286m.g, Ciclev10019765m.g, Ciclev10012203m.g, Ciclev10024233m.g, Ciclev10010512m.g, Ciclev10005135m.g, Ciclev10000905m.g, Ciclev10010995m.g, Ciclev10012140m.g, Ciclev10002746m.g, Ciclev10016613m.g,
Ciclev10017636m.g, Ciclev10030634m.g, Ciclev10027404m.g, Ciclev10001295m.g, Ciclev10015473m.g, Ciclev10019878m.g, Ciclev10026387m.g, Ciclev10019829m.g, Ciclev10001406m.g, Ciclev10003827m.g, Ciclev10003342m.g, Ciclev10011455m.g, Ciclev10028691m.g, Ciclev10022170m.g, Ciclev10020406m.g, Ciclev10006355m.g, Ciclev10028798m.g, Ciclev10011186m.g, Ciclev10028294m.g, Ciclev10002998m.g, Ciclev10007855m.g, Ciclev10023960m.g, Ciclev10029239m.g, Ciclev10026542m.g, Ciclev10031236m.g,
Ciclev10020794m.g, Ciclev10007422m.g, Ciclev10000394m.g, Ciclev10011335m.g, Ciclev10025646m.g, Ciclev10011167m.g, Ciclev10003643m.g, Ciclev10009423m.g, Ciclev10023107m.g, Ciclev10015331m.g, Ciclev10004948m.g, Ciclev10006346m.g, Ciclev10003775m.g, Ciclev10005751m.g, Ciclev10024105m.g, Ciclev10033564m.g, Ciclev10026302m.g, Ciclev10004131m.g, Ciclev10001071m.g, Ciclev10025542m.g, Ciclev10017424m.g, Ciclev10014280m.g, Ciclev10011673m.g, Ciclev10011381m.g, Ciclev10004367m.g,
Ciclev10005029m.g, Ciclev10009622m.g, Ciclev10007190m.g, Ciclev10012395m.g, Ciclev10031623m.g, Ciclev10015418m.g, Ciclev10031652m.g, Ciclev10025781m.g, Ciclev10002433m.g, Ciclev10008619m.g, Ciclev10004647m.g, Ciclev10006042m.g, Ciclev10018919m.g, Ciclev10032174m.g, Ciclev10015553m.g, Ciclev10031329m.g, Ciclev10012164m.g, Ciclev10004204m.g, Ciclev10009151m.g, Ciclev10018625m.g, Ciclev10020620m.g, Ciclev10032289m.g, Ciclev10030229m.g, Ciclev10010738m.g, Ciclev10018754m.g,
Ciclev10019526m.g, Ciclev10023562m.g, Ciclev10021643m.g, Ciclev10000084m.g, Ciclev10026102m.g, Ciclev10015577m.g, Ciclev10031288m.g, Ciclev10011992m.g, Ciclev10016505m.g, Ciclev10022531m.g, Ciclev10033120m.g, Ciclev10012372m.g, Ciclev10019362m.g, Ciclev10023302m.g, Ciclev10010885m.g, Ciclev10007531m.g, Ciclev10022921m.g, Ciclev10029401m.g, Ciclev10027092m.g, Ciclev10003850m.g, Ciclev10013333m.g, Ciclev10027507m.g, Ciclev10031573m.g, Ciclev10007989m.g, Ciclev10008278m.g,
Ciclev10010393m.g, Ciclev10033583m.g, Ciclev10017795m.g, Ciclev10020011m.g, Ciclev10003265m.g, Ciclev10000575m.g, Ciclev10010400m.g, Ciclev10026473m.g, Ciclev10014322m.g, Ciclev10010245m.g, Ciclev10011475m.g, Ciclev10027358m.g, Ciclev10028832m.g, Ciclev10002722m.g, Ciclev10016085m.g, Ciclev10025130m.g, Ciclev10013830m.g, Ciclev10007280m.g, Ciclev10021624m.g, Ciclev10010598m.g, Ciclev10015907m.g, Ciclev10001816m.g, Ciclev10023999m.g, Ciclev10028128m.g, Ciclev10005101m.g,
Ciclev10020624m.g, Ciclev10019115m.g, Ciclev10033336m.g, Ciclev10020600m.g, Ciclev10000097m.g, Ciclev10000572m.g, Ciclev10028130m.g, Ciclev10022382m.g, Ciclev10031003m.g, Ciclev10031987m.g, Ciclev10020565m.g, Ciclev10006435m.g, Ciclev10026555m.g, Ciclev10004908m.g, Ciclev10011843m.g, Ciclev10023712m.g, Ciclev10011504m.g, Ciclev10009634m.g, Ciclev10026748m.g, Ciclev10031900m.g, Ciclev10006030m.g, Ciclev10018822m.g, Ciclev10029339m.g, Ciclev10026837m.g, Ciclev10017251m.g,
Ciclev10013651m.g, Ciclev10030306m.g, Ciclev10003808m.g, Ciclev10018750m.g, Ciclev10030830m.g, Ciclev10023186m.g, Ciclev10016541m.g, Ciclev10027012m.g, Ciclev10018923m.g, Ciclev10013541m.g, Ciclev10003104m.g, Ciclev10005584m.g, Ciclev10018047m.g, Ciclev10004037m.g, Ciclev10024325m.g, Ciclev10032709m.g, Ciclev10017361m.g, Ciclev10029254m.g, Ciclev10021060m.g, Ciclev10018038m.g, Ciclev10032726m.g, Ciclev10030960m.g, Ciclev10010362m.g, Ciclev10015492m.g, Ciclev10021875m.g,
Ciclev10011736m.g, Ciclev10010546m.g, Ciclev10023398m.g, Ciclev10000202m.g, Ciclev10006713m.g, Ciclev10003017m.g, Ciclev10000151m.g, Ciclev10005239m.g, Ciclev10029812m.g, Ciclev10023193m.g, Ciclev10001248m.g, Ciclev10009867m.g, Ciclev10017198m.g, Ciclev10018224m.g, Ciclev10007736m.g, Ciclev10000273m.g, Ciclev10000324m.g, Ciclev10031799m.g, Ciclev10007377m.g, Ciclev10028169m.g, Ciclev10001005m.g, Ciclev10016908m.g, Ciclev10024946m.g, Ciclev10005883m.g, Ciclev10017483m.g,
Ciclev10006449m.g, Ciclev10004432m.g, Ciclev10010358m.g, Ciclev10024809m.g, Ciclev10011829m.g, Ciclev10026339m.g, Ciclev10010076m.g, Ciclev10003317m.g, Ciclev10012029m.g, Ciclev10032923m.g, Ciclev10000238m.g, Ciclev10001015m.g, Ciclev10033486m.g, Ciclev10009862m.g, Ciclev10014611m.g, Ciclev10021090m.g, Ciclev10000082m.g, Ciclev10005428m.g, Ciclev10027402m.g, Ciclev10024615m.g, Ciclev10014250m.g, Ciclev10023232m.g, Ciclev10031954m.g, Ciclev10032926m.g, Ciclev10017746m.g,
Ciclev10018306m.g, Ciclev10010030m.g, Ciclev10019386m.g, Ciclev10025245m.g, Ciclev10027374m.g, Ciclev10025246m.g, Ciclev10000855m.g, Ciclev10029536m.g, Ciclev10023928m.g, Ciclev10024810m.g, Ciclev10027218m.g, Ciclev10000962m.g, Ciclev10013256m.g, Ciclev10015370m.g, Ciclev10012384m.g, Ciclev10003038m.g, Ciclev10009047m.g, Ciclev10005168m.g, Ciclev10013486m.g, Ciclev10010114m.g, Ciclev10017196m.g, Ciclev10010616m.g, Ciclev10021861m.g, Ciclev10000467m.g, Ciclev10002435m.g,
Ciclev10025804m.g, Ciclev10003160m.g, Ciclev10018391m.g, Ciclev10024580m.g, Ciclev10022932m.g, Ciclev10031013m.g, Ciclev10031122m.g, Ciclev10003110m.g, Ciclev10030486m.g, Ciclev10012618m.g, Ciclev10015091m.g, Ciclev10027798m.g, Ciclev10009871m.g, Ciclev10017485m.g, Ciclev10014992m.g, Ciclev10017185m.g, Ciclev10032775m.g, Ciclev10030008m.g, Ciclev10026826m.g, Ciclev10020013m.g, Ciclev10031500m.g, Ciclev10020488m.g, Ciclev10015824m.g, Ciclev10025982m.g, Ciclev10022456m.g,
Ciclev10033341m.g, Ciclev10031888m.g, Ciclev10009529m.g, Ciclev10003461m.g, Ciclev10033008m.g, Ciclev10004480m.g, Ciclev10010683m.g, Ciclev10007019m.g, Ciclev10032983m.g, Ciclev10020110m.g, Ciclev10026997m.g, Ciclev10002473m.g, Ciclev10013331m.g, Ciclev10000702m.g, Ciclev10001968m.g, Ciclev10000428m.g, Ciclev10004281m.g, Ciclev10026291m.g, Ciclev10024988m.g, Ciclev10012995m.g, Ciclev10015104m.g, Ciclev10013701m.g, Ciclev10013732m.g, Ciclev10033848m.g, Ciclev10023939m.g,
Ciclev10001980m.g, Ciclev10010229m.g, Ciclev10024560m.g, Ciclev10021192m.g, Ciclev10018479m.g, Ciclev10004438m.g, Ciclev10025343m.g, Ciclev10024178m.g, Ciclev10013973m.g, Ciclev10019852m.g, Ciclev10021682m.g, Ciclev10007544m.g, Ciclev10005388m.g, Ciclev10002803m.g, Ciclev10004887m.g, Ciclev10009784m.g, Ciclev10031064m.g, Ciclev10032478m.g, Ciclev10022245m.g, Ciclev10028878m.g, Ciclev10032621m.g, Ciclev10007469m.g, Ciclev10000241m.g, Ciclev10031758m.g, Ciclev10001322m.g,
Ciclev10029627m.g, Ciclev10018329m.g, Ciclev10010498m.g, Ciclev10014013m.g, Ciclev10003741m.g, Ciclev10017657m.g, Ciclev10020117m.g, Ciclev10007535m.g, Ciclev10001348m.g, Ciclev10028248m.g, Ciclev10006466m.g, Ciclev10026763m.g, Ciclev10018347m.g, Ciclev10019729m.g, Ciclev10030139m.g, Ciclev10004729m.g, Ciclev10004166m.g, Ciclev10012766m.g, Ciclev10033499m.g, Ciclev10021373m.g, Ciclev10025018m.g, Ciclev10030967m.g, Ciclev10015898m.g, Ciclev10023369m.g, Ciclev10001741m.g,
Ciclev10017306m.g, Ciclev10032341m.g, Ciclev10017807m.g, Ciclev10011119m.g, Ciclev10033174m.g, Ciclev10032149m.g, Ciclev10025244m.g, Ciclev10017737m.g, Ciclev10033381m.g, Ciclev10025221m.g, Ciclev10011632m.g, Ciclev10000167m.g, Ciclev10000815m.g, Ciclev10014202m.g, Ciclev10007754m.g, Ciclev10029984m.g, Ciclev10016145m.g, Ciclev10029897m.g, Ciclev10004234m.g, Ciclev10032960m.g, Ciclev10030136m.g, Ciclev10008953m.g, Ciclev10001648m.g, Ciclev10022894m.g, Ciclev10007698m.g,
Ciclev10022392m.g, Ciclev10002882m.g, Ciclev10033163m.g, Ciclev10027679m.g, Ciclev10021677m.g, Ciclev10016463m.g, Ciclev10027552m.g, Ciclev10030740m.g, Ciclev10033647m.g, Ciclev10000352m.g, Ciclev10015841m.g, Ciclev10016446m.g, Ciclev10002392m.g, Ciclev10024139m.g, Ciclev10002011m.g, Ciclev10003259m.g, Ciclev10006940m.g, Ciclev10020097m.g, Ciclev10026277m.g, Ciclev10027862m.g, Ciclev10004111m.g, Ciclev10016171m.g, Ciclev10023188m.g, Ciclev10004169m.g, Ciclev10018551m.g,
Ciclev10029248m.g, Ciclev10032532m.g, Ciclev10032872m.g, Ciclev10030654m.g, Ciclev10001513m.g, Ciclev10026765m.g, Ciclev10019965m.g, Ciclev10010999m.g, Ciclev10019154m.g, Ciclev10012612m.g, Ciclev10020647m.g, Ciclev10014092m.g, Ciclev10016199m.g, Ciclev10014145m.g, Ciclev10017226m.g, Ciclev10026136m.g, Ciclev10004466m.g, Ciclev10027624m.g, Ciclev10012751m.g, Ciclev10017919m.g, Ciclev10004788m.g, Ciclev10019086m.g, Ciclev10007044m.g, Ciclev10015272m.g, Ciclev10023789m.g,
Ciclev10031092m.g, Ciclev10033866m.g, Ciclev10024990m.g, Ciclev10033752m.g, Ciclev10024320m.g, Ciclev10019107m.g, Ciclev10008074m.g, Ciclev10023511m.g, Ciclev10033342m.g, Ciclev10026888m.g, Ciclev10029930m.g, Ciclev10033898m.g, Ciclev10002602m.g, Ciclev10009985m.g, Ciclev10017837m.g, Ciclev10002397m.g, Ciclev10023796m.g, Ciclev10029604m.g, Ciclev10004552m.g, Ciclev10006905m.g, Ciclev10018708m.g, Ciclev10020784m.g, Ciclev10004551m.g, Ciclev10005561m.g, Ciclev10027395m.g,
Ciclev10018083m.g, Ciclev10022079m.g, Ciclev10033972m.g, Ciclev10016983m.g, Ciclev10019930m.g, Ciclev10003996m.g, Ciclev10020017m.g, Ciclev10024912m.g, Ciclev10019041m.g, Ciclev10020400m.g, Ciclev10029587m.g, Ciclev10033182m.g, Ciclev10032368m.g, Ciclev10028912m.g, Ciclev10009344m.g, Ciclev10026650m.g, Ciclev10007787m.g, Ciclev10012842m.g, Ciclev10008049m.g, Ciclev10020409m.g, Ciclev10005954m.g, Ciclev10017002m.g, Ciclev10001989m.g, Ciclev10012242m.g, Ciclev10025100m.g

Regulon: Ciclev10013851m.g targets
